Glyoxylate and dicarboxylate metabolism in Corynebacterium neomassiliense
Subsystem of 2079482.3 (emmamglass/ProbioticsAndWomensHealth), a genome-scale metabolic model of Corynebacterium neomassiliense. It holds 12 reactions and 24 genes.
The model file names no subsystems; reactions are grouped by the subsystem or pathway that their identifiers have in BiGG, VMH, KEGG or MetaCyc, so a group may be only a fragment of its pathway.
Gene identifiers with a prefix, such as cter:A606_07085, appear to be sequence matches in KEGG and can belong to other species.

reaction | equation | compartment | EC | gene rule | PMID
Hydroxypyruvate Aldose-Ketose-Isomerase | Hydroxypyruvate ⇌ Tartronate semialdehyde | cytosol | 5.3.1.22 | cter:A606_07085 | -
(R)-Glycerate:NADP+ oxidoreductase | NADP + Glycerate ⇌ NADPH + H+ + Tartronate semialdehyde | cytosol | 1.1.1.60 | phh:AFB00_24705 | -
2-Hydroxy-3-Oxopropionate Reductase | NAD + Glycerate ⇌ NADH + H+ + Tartronate semialdehyde | cytosol | 1.1.1.60 | phh:AFB00_24705 | -
CAT | 2 H2O2 → 2 H2O + O2 | cytosol | 1.11.1.21, 1.11.1.6 | svl:Strvi_2526 or sls:SLINC_6932 or cva:CVAR_2491 | -
ICL | D-threo-Isocitric acid ⇌ Succinate + Glyoxalate | cytosol | 4.1.3.1 | cva:CVAR_2767 | -
Glyoxylate Reductase (Nadp+) | NADP + Glycolate ⇌ NADPH + Glyoxalate + H+ | cytosol | 1.1.1.26, 1.1.1.79 | actn:L083_2737 | -
Formyltetrahydrofolate Hydrolase | H2O + 10-Formyltetrahydrofolate ⇌ Formate + H+ + Tetrahydrofolate | cytosol | 3.5.1.10 | cva:CVAR_0895 | -
Nad+ Oxidoreductase | NAD + Formate → NADH + CO2 | cytosol | 1.17.1.9, 1.2.1.2 | aau:AAur_1023 | -
Aminomethyltransferase | Tetrahydrofolate + NAD + Glycine ⇌ NH3 + 5-10-Methylenetetrahydrofolate + NADH + CO2 | cytosol | 1.4.4.2, 1.8.1.4, 2.1.2.10 | cva:CVAR_0393 or cter:A606_01485 or gbs:GbCGDNIH4_1824 or nio:NITINOP_1918 or cter:A606_01490 or mac:MA_1652 or wma:WM2015_2613 or rav:AAT18_22195 or cva:CVAR_2769 | -
Oxalate Decarboxylase | Oxalate + H+ → CO2 + Formate | cytosol | 4.1.1.2 | rpt:Rpal_1526 | -
Phosphoglycolate Phosphatase, Glyoxysomal | 2-Phosphoglycolate + H2O → Phosphate + Glycolate | cytosol | 3.1.3.18 | cter:A606_04300 | -
(S)-2-Hydroxy-Acid Oxidase | Glycolate + O2 → Glyoxalate + H2O2 | cytosol | 1.1.3.15 | dao:Desac_0637 or cter:A606_05560 or drt:Dret_1037 or cva:CVAR_1428 | -